Pathway: Tyrosine metabolism - Bremerella volcania
KEGG pathway bvo00350
Organism: Bremerella volcania (Prokaryotes > Bacteria > Planctomycetota > Bremerella)
Derived from the reference map by orthology, which does not show that the pathway is active here.
Class: Metabolism > Amino acid metabolism

Reactions
- L-Tyrosine <=> 3-(4-Hydroxyphenyl)pyruvate. L-Tyrosine + 2-Oxoglutarate <=> 3-(4-Hydroxyphenyl)pyruvate + L-Glutamate (R00734, EC 2.6.1.1, 2.6.1.9). Catalysed by aspartate aminotransferase: Pan97_18180; aspartate aminotransferase: aspC_1 (Pan97_01420); histidinol-phosphate aminotransferase: hisC (Pan97_13770).
- 3,4-Dihydroxyphenylacetaldehyde => 3,4-Dihydroxyphenylacetate. 3,4-Dihydroxyphenylacetaldehyde + NAD+ + H2O <=> 3,4-Dihydroxyphenylacetate + NADH + H+ (R03300, EC 1.2.1.39). Catalysed by phenylacetaldehyde dehydrogenase: feaB (Pan97_05790).
- 4-Hydroxyphenylacetaldehyde <=> 4-Hydroxyphenylacetate. 4-Hydroxyphenylacetaldehyde + NAD+ + H2O <=> 4-Hydroxyphenylacetate + NADH + H+ (R02695, EC 1.2.1.39). Catalysed by phenylacetaldehyde dehydrogenase: feaB.
- 2,4-Dihydroxyhept-2-enedioate => Succinate semialdehyde. Succinate semialdehyde + Pyruvate <=> 2,4-Dihydroxyhept-2-enedioate (R01647, EC 4.1.2.52). Catalysed by 4-hydroxy-2-oxoheptanedioate aldolase: garL (Pan97_17310).
- 3,4-Dihydroxyphenylethyleneglycol <=> 3,4-Dihydroxymandelaldehyde. 3,4-Dihydroxyphenylethyleneglycol + NAD+ <=> 3,4-Dihydroxymandelaldehyde + NADH + H+ (R04880, EC 1.1.1.1). Catalysed by alcohol dehydrogenase, propanol-preferring: adh_1 (Pan97_16340), adh_2 (Pan97_28420).
